One subsystem of EMBL GEMs Desulfatitalea tepidiphila S28bF, a genome-scale metabolic model of Desulfatitalea tepidiphila S28bF: 31 reactions and 19 genes.
The model file names no subsystems; reactions are grouped by the subsystem or pathway that their identifiers have in BiGG, VMH, KEGG or MetaCyc, so a group may be only a fragment of its pathway.

1. Murein D,D-endopeptidase (murein5px4p) (periplasm)
   H2O + Two disacharide linked murein units, pentapeptide crosslinked tetrapeptide (A2pm->D-ala) (middle of chain) => Two linked disacharide pentapeptide and tetrapeptide murein units (uncrosslinked, middle of chain)  (periplasm)
   Genes: WP_054031938.1

2. Murein D,D-endopeptidase (murein4px4px4p) (periplasm)
   H2O + Three disacharide linked murein units (tetrapeptide crosslinked tetrapeptide (A2pm->D-ala) & tetrapeptide corsslinked tetrapeptide (A2pm->D-ala)) (middle of chain) => Three disacharide linked murein units (tetrapeptide crosslinked tetrapeptide (A2pm->D-ala), one uncrosslinked tetrapaptide) (middle of chain)  (periplasm)
   Genes: WP_054031938.1

3. Murein lytic transglycosylase (murein4px4p4p) (periplasm)
   Three disacharide linked murein units (tetrapeptide crosslinked tetrapeptide (A2pm->D-ala), one uncrosslinked tetrapaptide) (middle of chain) => N-Acetyl-D-glucosamine(anhydrous)N-Acetylmuramyl-tetrapeptide + Two disacharide linked murein units, tetrapeptide corsslinked tetrapeptide (A2pm->D-ala) (middle of chain)  (periplasm)
   Genes: WP_054030731.1 or WP_054033382.1 or WP_083453298.1 or WP_083453334.1 or WP_083453716.1 or WP_083453752.1

4. N-Acetyl-D-glucosamine(anhydrous)N-Acetylmuramyl-tetrapeptide amidase (periplasm)
   N-Acetyl-D-glucosamine(anhydrous)N-Acetylmuramyl-tetrapeptide + H2O => L-alanine-D-glutamate-meso-2,6-diaminoheptanedioate-D-alanine + N-Acetyl-D-glucosamine(anhydrous)N-Acetylmuramic acid  (periplasm)
   Genes: WP_083453432.1

5. Tetrapeptide (LalaDgluMdapDala) transport via ABC system (periplasm)
   ATP [cytosol] + H2O [cytosol] + L-alanine-D-glutamate-meso-2,6-diaminoheptanedioate-D-alanine [periplasm] => L-alanine-D-glutamate-meso-2,6-diaminoheptanedioate-D-alanine [cytosol] + ADP [cytosol] + H+ [cytosol] + Phosphate [cytosol]

6. Tetrapeptide L,D-carboxypeptidase
   L-alanine-D-glutamate-meso-2,6-diaminoheptanedioate-D-alanine + H2O => L-alanine-D-glutamate-meso-2,6-diaminoheptanedioate + D-Alanine  (cytosol)
   Genes: WP_076750577.1

7. UDP-N-acetylmuramate:L-alanyl-gamma-D-glutamyl-meso-diaminopimelate ligase
   L-alanine-D-glutamate-meso-2,6-diaminoheptanedioate + ATP + UDP-N-acetylmuramate => ADP + H+ + Phosphate + UDP-N-acetylmuramoyl-L-alanyl-D-gamma-glutamyl-meso-2,6-diaminopimelate  (cytosol)
   Genes: WP_076750663.1

8. UDP-N-acetylmuramate:L-alanyl-gamma-D-glutamyl-meso-diaminopimelate-D-alanine ligase
   L-alanine-D-glutamate-meso-2,6-diaminoheptanedioate-D-alanine + ATP + UDP-N-acetylmuramate => ADP + H+ + Phosphate + UDP-N-acetylmuramoyl-L-alanyl-D-gamma-glutamyl-meso-2,6-diaminopimelate-D-alanine  (cytosol)
   Genes: WP_076750663.1

9. UDP-N-acetylmuramoyl-L-alanyl-D-gamma-glutamyl-meso-2,6-diaminopimelate-D-alanine L,D-carboxypeptidase
   H2O + UDP-N-acetylmuramoyl-L-alanyl-D-gamma-glutamyl-meso-2,6-diaminopimelate-D-alanine => D-Alanine + UDP-N-acetylmuramoyl-L-alanyl-D-gamma-glutamyl-meso-2,6-diaminopimelate  (cytosol)
   Genes: WP_076750577.1

10. GlcNAc-anhMurNAc transport in via proton symport (periplasm)
   N-Acetyl-D-glucosamine(anhydrous)N-Acetylmuramic acid [periplasm] + H+ [periplasm] => N-Acetyl-D-glucosamine(anhydrous)N-Acetylmuramic acid [cytosol] + H+ [cytosol]
   Genes: WP_054029988.1

11. N-Acetyl-D-glucosamine(anhydrous)N-Acetylmuramyl beta -1,4-N-acetylglucosaminidase
   N-Acetyl-D-glucosamine(anhydrous)N-Acetylmuramic acid + H2O => N-Acetyl-D-glucosamine + 1,6-anhydrous-N-Acetylmuramate  (cytosol)
   Genes: WP_054032373.1

12. N-acetylglucosamine kinase, EC 2.7.1.59
   N-Acetyl-D-glucosamine + ATP => N-Acetyl-D-glucosamine 6-phosphate + ADP + H+  (cytosol)

13. 1,6-anhydrous-N-Acetylmuramate kinase
   1,6-anhydrous-N-Acetylmuramate + ATP + H2O => N-acetylmuramate 6-phosphate + ADP + H+  (cytosol)

14. GlcNAc-anhMurNAc tetrapeptide transport in via proton symport (periplasm)
   N-Acetyl-D-glucosamine(anhydrous)N-Acetylmuramyl-tetrapeptide [periplasm] + H+ [periplasm] => N-Acetyl-D-glucosamine(anhydrous)N-Acetylmuramyl-tetrapeptide [cytosol] + H+ [cytosol]
   Genes: WP_054029988.1

15. N-Acetyl-D-glucosamine(anhydrous)N-Acetylmuramyl-tetrapeptide amidase
   N-Acetyl-D-glucosamine(anhydrous)N-Acetylmuramyl-tetrapeptide + H2O => L-alanine-D-glutamate-meso-2,6-diaminoheptanedioate-D-alanine + N-Acetyl-D-glucosamine(anhydrous)N-Acetylmuramic acid  (cytosol)
   Genes: WP_083453432.1

16. N-Acetyl-D-glucosamine(anhydrous)N-Acetylmuramyl-tetrapeptide L,D-carboxypeptidase
   N-Acetyl-D-glucosamine(anhydrous)N-Acetylmuramyl-tetrapeptide + H2O => D-Alanine + N-Acetyl-D-glucosamine(anhydrous)N-Acetylmuramyl-tripeptide  (cytosol)
   Genes: WP_076750577.1

17. N-Acetyl-D-glucosamine(anhydrous)N-Acetylmuramyl-tripeptide amidase
   N-Acetyl-D-glucosamine(anhydrous)N-Acetylmuramyl-tripeptide + H2O => L-alanine-D-glutamate-meso-2,6-diaminoheptanedioate + N-Acetyl-D-glucosamine(anhydrous)N-Acetylmuramic acid  (cytosol)
   Genes: WP_083453432.1

18. N-Acetyl-D-glucosamine(anhydrous)N-Acetylmuramyl-tripeptide beta -1,4-N-acetylglucosaminidase
   N-Acetyl-D-glucosamine(anhydrous)N-Acetylmuramyl-tripeptide + H2O => N-Acetyl-D-glucosamine + 1,6-anhydrous-N-Acetylmuramyl-tripeptide  (cytosol)
   Genes: WP_054032373.1

19. Anhydrous-N-Acetylmuramyl-tripeptide amidase
   1,6-anhydrous-N-Acetylmuramyl-tripeptide + H2O => L-alanine-D-glutamate-meso-2,6-diaminoheptanedioate + 1,6-anhydrous-N-Acetylmuramate  (cytosol)
   Genes: WP_083453432.1

20. N-Acetyl-D-glucosamine(anhydrous)N-Acetylmuramyl-tetrapeptide beta -1,4-N-acetylglucosaminidase
   N-Acetyl-D-glucosamine(anhydrous)N-Acetylmuramyl-tetrapeptide + H2O => N-Acetyl-D-glucosamine + 1,6-anhydrous-N-Acetylmuramyl-tetrapeptide  (cytosol)
   Genes: WP_054032373.1

21. Anhydrous-N-Acetylmuramyl-tetrapeptide amidase
   1,6-anhydrous-N-Acetylmuramyl-tetrapeptide + H2O => L-alanine-D-glutamate-meso-2,6-diaminoheptanedioate-D-alanine + 1,6-anhydrous-N-Acetylmuramate  (cytosol)
   Genes: WP_083453432.1

22. Anhydrous-N-Acetylmuramyl-tetrapeptide L,D-carboxypeptidase
   1,6-anhydrous-N-Acetylmuramyl-tetrapeptide + H2O => D-Alanine + 1,6-anhydrous-N-Acetylmuramyl-tripeptide  (cytosol)
   Genes: WP_076750577.1

23. Murein D,D-endopeptidase (murein4px4p) (periplasm)
   H2O + Two disacharide linked murein units, tetrapeptide corsslinked tetrapeptide (A2pm->D-ala) (middle of chain) => Two linked disacharide tetrapeptide murein units (uncrosslinked, middle of chain)  (periplasm)
   Genes: WP_054031938.1

24. Murein lytic transglycosylase (murein4p4p) (periplasm)
   Two linked disacharide tetrapeptide murein units (uncrosslinked, middle of chain) => 2 N-Acetyl-D-glucosamine(anhydrous)N-Acetylmuramyl-tetrapeptide  (periplasm)
   Genes: WP_054030731.1 or WP_054033382.1 or WP_083453298.1 or WP_083453334.1 or WP_083453716.1 or WP_083453752.1

25. Murein L,D-endopeptidase (murein3px3p) (periplasm)
   H2O + Two disacharide linked murein units, tripeptide crosslinked tripeptide (A2pm->A2pm) (middle of chain) => Two linked disacharide tripeptide murein units (uncrosslinked, middle of chain)  (periplasm)
   Genes: WP_054030147.1 or WP_054031725.1 or WP_054031789.1 or WP_054031973.1 or WP_054033335.1 or WP_083453406.1 or WP_083453702.1

26. Murein lytic transglycosylase (murein3p3p) (periplasm)
   Two linked disacharide tripeptide murein units (uncrosslinked, middle of chain) => 2 N-Acetyl-D-glucosamine(anhydrous)N-Acetylmuramyl-tripeptide  (periplasm)
   Genes: WP_054030731.1 or WP_054033382.1 or WP_083453298.1 or WP_083453334.1 or WP_083453716.1 or WP_083453752.1

27. N-Acetyl-D-glucosamine(anhydrous)N-Acetylmuramyl-tripeptide amidase (periplasm)
   N-Acetyl-D-glucosamine(anhydrous)N-Acetylmuramyl-tripeptide + H2O => L-alanine-D-glutamate-meso-2,6-diaminoheptanedioate + N-Acetyl-D-glucosamine(anhydrous)N-Acetylmuramic acid  (periplasm)
   Genes: WP_083453432.1

28. Tripeptide (LalaDgluMdap) transport via ABC system (periplasm)
   ATP [cytosol] + H2O [cytosol] + L-alanine-D-glutamate-meso-2,6-diaminoheptanedioate [periplasm] => L-alanine-D-glutamate-meso-2,6-diaminoheptanedioate [cytosol] + ADP [cytosol] + H+ [cytosol] + Phosphate [cytosol]

29. GlcNAc-anhMurNAc tripeptide transport in via proton symport (periplasm)
   N-Acetyl-D-glucosamine(anhydrous)N-Acetylmuramyl-tripeptide [periplasm] + H+ [periplasm] => N-Acetyl-D-glucosamine(anhydrous)N-Acetylmuramyl-tripeptide [cytosol] + H+ [cytosol]
   Genes: WP_054029988.1

30. Murein L,D-endopeptidase (murein5px3p) (periplasm)
   H2O + Two disacharide linked murein units, pentapeptide corsslinked tripeptide (A2pm->A2pm) (middle of chain) => Two linked disacharide pentapeptide and tripeptide murein units (uncrosslinked, middle of chain)  (periplasm)
   Genes: WP_054030147.1 or WP_054031725.1 or WP_054031789.1 or WP_054031973.1 or WP_054033335.1 or WP_083453406.1 or WP_083453702.1

31. Murein lytic transglycosylase (murein4p3p) (periplasm)
   Two linked disacharide tetrapeptide and tripeptide murein units (uncrosslinked, middle of chain) => N-Acetyl-D-glucosamine(anhydrous)N-Acetylmuramyl-tripeptide + N-Acetyl-D-glucosamine(anhydrous)N-Acetylmuramyl-tetrapeptide  (periplasm)
   Genes: WP_054030731.1 or WP_054033382.1 or WP_083453298.1 or WP_083453334.1 or WP_083453716.1 or WP_083453752.1

Subsystem: Murein Recycling